# External stimuli response > drought > stomatal closure signalling > histone methylase (CAU1/PRMT5)

Organism: Chlamydomonas reinhardtii
Source: MapMan bin assignment (PLAZA 5.0)

Genes assigned to this bin (1):
- CHLRE_03g176550v5 (uncharacterized protein)

Identifier: 26.5.1.1
Parent bin: External stimuli response > drought > stomatal closure signalling
